EMBL GEMs Paracoccus solventivorans DSM 6637: Carbohydrates and related molecules
Organism: Paracoccus solventivorans DSM 6637
5 reactions and 2 genes.
The model file names no subsystems; reactions are grouped by the subsystem or pathway that their identifiers have in BiGG, VMH, KEGG or MetaCyc, so a group may be only a fragment of its pathway.

1. Galactarate dehydratase, EC 4.2.1.42
   D Galactarate → H2O + 5 Dehydro 4 deoxy D glucarate  (cytosol)
   Genes: WP_073063395.1

2. 5 dehydro 4 deoxyglucarate aldolase, EC 4.1.2.20
   5 Dehydro 4 deoxy D glucarate → Pyruvate + 2 Hydroxy 3 oxopropanoate  (cytosol)

3. 2 hydroxy 3 oxopropionate reductase  NAD, EC 1.1.1, 1.1.1.60
   (R)-Glycerate + Nicotinamide adenine dinucleotide ⇌ H+ + Nicotinamide adenine dinucleotide - reduced + 2 Hydroxy 3 oxopropanoate  (cytosol)
   Genes: WP_073063104.1

4. Inositol catabolic reactions  lumped
   ATP + 2-Inosose → ADP + Dihydroxyacetone phosphate + 2 H+ + Malonate semialdehyde  (cytosol)

5. B phosphoglucomutase, EC 5.4.2.6
   Beta D glucose 6 phosphate ⇌ Beta D Glucose 1 phosphate  (cytosol)

Genes: WP_073063395.1, WP_073063104.1